S-adenosylmethioninamine biosynthesis in Leucocoprinus leucothites

Class: Amine and polyamine biosynthesis. Proteins placed by automatic annotation (unreviewed entries).

Other members. Genes: D9756_007374 (A0A8H5D2C3)
